Nitrospira sp. isolate NOB03 (Dengtongchu/Genome-metabolic-model): Fatty Acid Metabolism
Organism: Nitrospira sp.
68 reactions and 3 genes.
The model file names no subsystems; reactions are grouped by the subsystem or pathway that their identifiers have in BiGG, VMH, KEGG or MetaCyc, so a group may be only a fragment of its pathway.

- H+ + NADPH + O2 + Palmitoyl-CoA (n-C16:0CoA) => 2 H2O + Hexadecenoyl-CoA (n-C16:1CoA) + NADP+ in the cytosol. Palmitoyl CoA desaturase  n C160CoA   n C161CoA (EC 1.14.19.1), encoded by MEX5219625_1.
- FAD + Hexadecenoyl-CoA (n-C16:1CoA) <=> FADH2 + (E)-hexadec-2-enoyl-CoA in the cytosol. Acyl CoA dehydrogenase  cis hexadec 9 enoyl CoA, no gene assigned.
- S 3 hydroxy 9Z hexadecenyl CoA <=> H2O + (E)-hexadec-2-enoyl-CoA in the cytosol. 3 hydroxyacyl CoA dehydratase  3 hydroxy  9Z  hexadecenyl CoA, no gene assigned.
- H+ + NADPH + O2 + Stearoyl-CoA (n-C18:0CoA) => 2 H2O + NADP+ + Octadecenoyl-CoA (n-C18:1CoA) in the cytosol. Stearoyl CoA desaturase  n C180CoA   n C181CoA (EC 1.14.19.1), encoded by MEX5219625_1.
- FAD + Octadecenoyl-CoA (n-C18:1CoA) <=> FADH2 + Trans cis octadeca 2 9 dienoyl CoA in the cytosol. Acyl CoA dehydrogenase  acyl CoA dehydrogenase  oleicyl CoA   C181d9, no gene assigned.
- S 3 hydroxy 9Z octadecenyl CoA <=> H2O + Trans cis octadeca 2 9 dienoyl CoA in the cytosol. 3 hydroxyacyl CoA dehydratase  3 hydroxy  9Z  octadecenyl CoA, no gene assigned.
- 3 hydroxy 11Z octadecenyl CoA <=> H2O + Trans cis octadeca 2 11 dienoyl CoA in the cytosol. 3 hydroxyacyl CoA dehydratase  3 hydroxy  11Z  octadecenyl CoA, no gene assigned.
- FAD + Vaccenyl coenzyme A <=> FADH2 + Trans cis octadeca 2 11 dienoyl CoA in the cytosol. Acyl CoA dehydrogenase  vaccenyl CoA, no gene assigned.
- S 3 hydroxy 7Z tetradecenyl CoA <=> H2O + Trans cis tetradeca 2 7 dienoyl CoA in the cytosol. 3 hydroxyacyl CoA dehydratase  3 hydroxy  7Z  tetradecenyl CoA, no gene assigned.
- FAD + Tetradecenoyl-CoA (n-C14:1CoA) <=> FADH2 + Trans cis tetradeca 2 7 dienoyl CoA in the cytosol. Acyl CoA dehydrogenase  cis tetradec 7 enoyl CoA, no gene assigned.
- S 3 hydroxy 7Z hexadecenyl CoA <=> H2O + Trans cis hexadeca 2 7 dienoyl CoA in the cytosol. 3 hydroxyacyl CoA dehydratase  3 hydroxy  7Z  hexadecenyl CoA, no gene assigned.
- FAD + Cis hexadec 7 enoyl CoA <=> FADH2 + Trans cis hexadeca 2 7 dienoyl CoA in the cytosol. Acyl CoA dehydrogenase  cis hexadec 7 enoyl CoA, no gene assigned.
- S 3 hydroxy 6Z octadecenyl CoA <=> H2O + Trans cis octadeca 2 6 dienoyl CoA in the cytosol. 3 hydroxyacyl CoA dehydratase  3 hydroxy  6Z  octadecenyl CoA, no gene assigned.
- FAD + Petroselenic coenzyme A + 2 H+ <=> FADH2 + Trans cis octadeca 2 6 dienoyl CoA in the cytosol. Acyl CoA dehydrogenase  petroselenyl CoA, no gene assigned.
- S 3 hydroxy 4Z hexadecenyl CoA <=> H2O + Trans cis hexadeca 2 4 dienoyl CoA in the cytosol. 3 hydroxyacyl CoA dehydratase  3 hydroxy  4Z  hexadecenyl CoA, no gene assigned.
- FAD + Cis hexadec 4 enoyl CoA + H+ <=> FADH2 + Trans cis hexadeca 2 4 dienoyl CoA in the cytosol. Acyl CoA dehydrogenase  cis hexadec 4 enoyl CoA, no gene assigned.
- S 3 hydroxy 9Z 12Z octadecedienyl CoA <=> H2O + Trans cis cis octadeca 2 9 12 trienoyl CoA in the cytosol. 3 hydroxyacyl CoA dehydratase  3 hydroxy  9Z 12Z  octadec dienyl CoA, no gene assigned.
- FAD + Linoleic coenzyme A <=> FADH2 + Trans cis cis octadeca 2 9 12 trienoyl CoA + 2 H+ in the cytosol. Acyl CoA dehydrogenase  linoleic coenzyme A, no gene assigned.
- 3-hydroxy-(7Z,10Z)-hexadecadienoyl-CoA <=> H2O + Trans cis cis hexadeca 2 7 10 trienoyl CoA in the cytosol. 3 hydroxyacyl CoA dehydratase  3 hydroxy  7Z 10Z  hexadec dienyl CoA, no gene assigned.
- FAD + Cis cis hexadec 7 10 dienoyl CoA <=> FADH2 + Trans cis cis hexadeca 2 7 10 trienoyl CoA in the cytosol. Acyl CoA dehydrogenase  cis cis hexadec 7 10 dienoyl CoA, no gene assigned.
- ATP [cytosol] + CoA [cytosol] + H+ [periplasm] + Vaccenic acid [periplasm] => AMP [cytosol] + H+ [cytosol] + Diphosphate [cytosol] + Vaccenyl coenzyme A [cytosol]. Fatty acid CoA ligase  octadecenoate transport via vectoral Co A coupling, no gene assigned.
- ATP [cytosol] + CoA [cytosol] + H+ [periplasm] + Petroselaidic acid [periplasm] => AMP [cytosol] + H+ [cytosol] + Diphosphate [cytosol] + Petroselenic coenzyme A [cytosol]. Fatty acid CoA ligase  petroselenic acid transport via vectoral Co A coupling, no gene assigned.
- ATP [cytosol] + CoA [cytosol] + H+ [periplasm] + Linoleic acid (all cis C18:2) n-6 [periplasm] => AMP [cytosol] + H+ [cytosol] + Linoleic coenzyme A [cytosol] + Diphosphate [cytosol]. Fatty acid CoA ligase  linoleic acid transport via vectoral Co A coupling, no gene assigned.
- ATP + CoA + Pentanoate => AMP + Diphosphate + Pentanoyl-CoA in the cytosol. Fatty acid  CoA ligase  pentanoate, no gene assigned.
- ATP + CoA + Hexanoate (n-C6:0) => AMP + Hexanoyl-CoA (n-C6:0CoA) + Diphosphate in the cytosol. Fatty acid  CoA ligase  hexanoate, no gene assigned.
- CoA + FAD + NAD+ + Octanoyl-CoA (n-C8:0CoA) + 2 H+ => Acetyl-CoA + FADH2 + Hexacosanoyl-CoA + NADH in the cytosol. FAD_11, no gene assigned.
- CoA + FAD + Hexacosanoyl-CoA + NAD+ => Acetyl-CoA + Butanoyl-CoA + FADH2 + NADH + 2 H+ in the cytosol. FAD_12, no gene assigned.
- Butanoyl-CoA + CoA + FAD + 3 H2O + NAD+ => 2 Acetyl-CoA + FADH2 + 3 H+ + NADH in the cytosol. FAD_13, no gene assigned.
- ATP + 7 CoA + 6 FAD + 6 H2O + 6 NAD+ + Tetradecanoate (n-C14:0) => 7 Acetyl-CoA + AMP + 6 FADH2 + 6 H+ + 6 NADH + Diphosphate in the cytosol. Fatty acid oxidation (tetradecanoate), no gene assigned.
- ATP + 8 CoA + 6 FAD + 7 H2O + Hexadecenoate (n-C16:1) + 7 NAD+ => 8 Acetyl-CoA + AMP + 6 FADH2 + 7 H+ + 7 NADH + Diphosphate in the cytosol. FAO11, no gene assigned.
- ATP + 9 CoA + 8 FAD + 8 H2O + 8 NAD+ + Octadecanoate (n-C18:0) => 9 Acetyl-CoA + AMP + 8 FADH2 + 8 H+ + 8 NADH + Diphosphate in the cytosol. Fatty acid oxidation (octadecanoate), no gene assigned.
- 3 hydroxy 11Z octadecenyl CoA + NAD+ => 3 oxo 11Z octadecenyl CoA + H+ + NADH in the cytosol. 3 hydroxyacyl CoA dehydrogenase  3 oxo  11Z  octadecenyl CoA, no gene assigned.
- 3 oxo 11Z octadecenyl CoA + CoA => Acetyl-CoA + Hexadecenoyl-CoA (n-C16:1CoA) in the cytosol. Acetyl CoA C acyltransferase  cis hexadec 9 enoyl CoA, encoded by MEX5218363_1.
- S 3 hydroxy 9Z hexadecenyl CoA + NAD+ => 3 oxo 9Z hexadecenyl CoA + H+ + NADH in the cytosol. 3 hydroxyacyl CoA dehydrogenase  3 oxo  9Z  hexadecenyl CoA, no gene assigned.
- 3 oxo 9Z hexadecenyl CoA + CoA => Acetyl-CoA + Tetradecenoyl-CoA (n-C14:1CoA) in the cytosol. Acetyl CoA C acyltransferase  cis tetradec 7 enoyl CoA, encoded by MEX5218363_1.
- S 3 hydroxy 7Z tetradecenyl CoA + NAD+ => 3 oxo 7Z tetradecenyl CoA + H+ + NADH in the cytosol. 3 hydroxyacyl CoA dehydrogenase  3 oxo  7Z  tetradecenyl CoA, no gene assigned.
- 3 oxo 7Z tetradecenyl CoA + CoA => Acetyl-CoA + Cis dodedec 5 enoyl CoA in the cytosol. Acetyl CoA C acyltransferase  cis dodedec 5 enoyl CoA  C121d5, encoded by MEX5218363_1.
- Cis dodedec 5 enoyl CoA + FAD + H+ <=> Trans cis dodedeca 2 5 dienoyl CoA + FADH2 in the cytosol. Acyl CoA dehydrogenase  cis dodedec 5 enoyl CoA  C121d5, no gene assigned.
- S 3 hydroxy 9Z octadecenyl CoA + NAD+ => 3 oxo 9Z octadecenyl CoA + H+ + NADH in the cytosol. 3 hydroxyacyl CoA dehydrogenase  3 oxo  9Z  octadecenyl CoA, no gene assigned.
- 3 oxo 9Z octadecenyl CoA + CoA => Acetyl-CoA + Cis hexadec 7 enoyl CoA in the cytosol. Acetyl CoA C acyltransferase  cis hexadec 7 enoyl CoA, encoded by MEX5218363_1.
- S 3 hydroxy 7Z hexadecenyl CoA + NAD+ => 3 oxo 7Z hexadecenyl CoA + H+ + NADH in the cytosol. 3 hydroxyacyl CoA dehydrogenase  3 oxo  7Z  hexadecenyl CoA, no gene assigned.
- 3 oxo 7Z hexadecenyl CoA + CoA => Acetyl-CoA + Cis tetradec 5 enoyl CoATetradecenoyl CoA n C141d5CoA in the cytosol. Acetyl CoA C acyltransferase  cis tetradec 5 enoyl CoA, encoded by MEX5218363_1.
- FAD + Cis tetradec 5 enoyl CoATetradecenoyl CoA n C141d5CoA <=> FADH2 + Trans cis tetradeca 2 5 dienoyl CoA in the cytosol. Acyl CoA dehydrogenase  cis tetradec 5 enoyl CoA, no gene assigned.
- S 3 hydroxy 6Z octadecenyl CoA + NAD+ => 3 oxo 6Z octadecenyl CoA + H+ + NADH in the cytosol. 3 hydroxyacyl CoA dehydrogenase  3 oxo  6Z  octadecenyl CoA, no gene assigned.
- 3 oxo 6Z octadecenyl CoA + CoA => Acetyl-CoA + Cis hexadec 4 enoyl CoA in the cytosol. Acetyl CoA C acyltransferase  cis hexadec 4 enoyl CoA, encoded by MEX5218363_1.
- S 3 hydroxy 4Z hexadecenyl CoA + NAD+ => 3 oxo 4Z hexadecenyl CoA + H+ + NADH in the cytosol. 3 hydroxyacyl CoA dehydrogenase  3 oxo  4Z  hexadecenyl CoA, no gene assigned.
- 3 oxo 4Z hexadecenyl CoA + CoA => Acetyl-CoA + Cis tetradec 2 enoyl CoATetradecenoyl CoA n C141 2Z CoA in the cytosol. Acetyl CoA C acyltransferase  cis tetradec 2 enoyl CoA, encoded by MEX5218363_1.
- Cis tetradec 2 enoyl CoATetradecenoyl CoA n C141 2Z CoA <=> Trans-Tetradec-2-enoyl-CoA in the cytosol. Cis trans enoyl CoA isomerase  cis tetradec 2 enoyl CoA, no gene assigned.
- S 3 hydroxy 9Z 12Z octadecedienyl CoA + NAD+ => 3 oxo 9Z 12Z octadec dienyl CoA + H+ + NADH in the cytosol. 3 hydroxyacyl CoA dehydrogenase  3 oxo  9Z 12Z  octadec dienyl CoA, no gene assigned.
- 3 oxo 9Z 12Z octadec dienyl CoA + CoA => Acetyl-CoA + Cis cis hexadec 7 10 dienoyl CoA in the cytosol. Acetyl CoA C acyltransferase  cis cis hexadec 7 10 dienoyl CoA, encoded by MEX5218363_1.
- 3-hydroxy-(7Z,10Z)-hexadecadienoyl-CoA + NAD+ => 3-oxo-(7Z,10Z)-hexadecadienoyl-CoA + H+ + NADH in the cytosol. 3 hydroxyacyl CoA dehydrogenase  3 oxo  7Z 10Z  hexadec dienyl CoA, no gene assigned.
- 3-oxo-(7Z,10Z)-hexadecadienoyl-CoA + CoA => Acetyl-CoA + Cis cis tetradec 5 8 dienoyl CoA in the cytosol. Acetyl CoA C acyltransferase  cis cis tetradec 5 8 dienoyl CoA, encoded by MEX5218363_1.
- FAD + Cis cis tetradec 5 8 dienoyl CoA <=> FADH2 + Trans cis cis tetradec 2 5 8 trienoyl CoA in the cytosol. Acyl CoA dehydrogenase  cis cis tetradec 5 8 dienoyl CoA, no gene assigned.
- 3 oxoheptanoyl CoA + CoA => Acetyl-CoA + Pentanoyl-CoA in the cytosol. Acetyl CoA C acyltransferase  3 oxoheptaryl CoA, encoded by MEX5218363_1.
- 3 Oxononanoyl CoA + CoA => Acetyl-CoA + Heptanoyl-COA in the cytosol. Acetyl CoA C acyltransferase  3 oxononaryl CoA, encoded by MEX5218363_1.
- FAD + Heptanoyl-COA + 2 H+ <=> FADH2 + Hep 2 enoyl CoA in the cytosol. Acyl CoA dehydrogenase  heptanoyl CoA, no gene assigned.
- 3 Oxo 6 acetylthiohexanoyl CoA + CoA => 4 Acetylthiobutanoyl CoA + Acetyl-CoA in the cytosol. Acetyl CoA C acyltransferase  3 oxo 6 acetylthiohexanoyl CoA, encoded by MEX5218363_1.
- 4 Acetylthiobutanoyl CoA + FAD + 2 H+ <=> 4 acetylthiobut 2 enoyl CoA + FADH2 in the cytosol. Acyl CoA dehydrogenase  4 acetylthiobutanoyl CoA, no gene assigned.
- 4 acetylthiobut 2 enoyl CoA + H2O <=> 3 Hydroxy 4 acetylthiobutanyl CoA in the cytosol. 3 hydroxyacyl CoA dehydratase  3 hydroxy 4 acetylthiobutanoyl CoA, no gene assigned.
- 3 oxo 5Z dodedecenyl CoA + CoA => Acetyl-CoA + 1-decanoyl-CoA in the cytosol. Acetyl CoA C acyltransferase  cis dec 3 enoyl CoA  C101d3, encoded by MEX5218363_1.
- 1-decanoyl-CoA => Trans-Dec-2-enoyl-CoA + H+ in the cytosol. Decenyl coa cis trans isomerization  cis dec 3 enoyl CoA, no gene assigned.
- 3 oxo 5Z tetradecenyl CoA + CoA => Acetyl-CoA + Cis dodedec 3 enoyl CoAdodedecenoyl CoA n C121d3CoA in the cytosol. Acetyl CoA C acyltransferase  cis dodedec 3 enoyl CoA  C121d3, encoded by MEX5218363_1.
- Cis dodedec 3 enoyl CoAdodedecenoyl CoA n C121d3CoA => Trans-Dodec-2-enoyl-CoA in the cytosol. Dodecenyl coa cis trans isomerization  cis dodec 3 enoyl CoA, no gene assigned.
- 3 oxo 5Z 8Z tetradec dienyl CoA + CoA => Acetyl-CoA + Cis cis dodedec 3 6 dienoyl CoA in the cytosol. Acetyl CoA C acyltransferase  cis cis dodedec 3 6 dienoyl CoA, encoded by MEX5218363_1.
- Cis cis dodedec 3 6 dienoyl CoA => Trans cis dodedec 2 6 dienoyl CoA in the cytosol. Cis trans isomerization  cis trans isomerization  3Z 6Z dodec dienoyl CoA, no gene assigned.
- 3 oxo 6Z dodedecenyl CoA + CoA => Acetyl-CoA + 4 cis decenoyl CoA in the cytosol. Acetyl CoA C acyltransferase  4 cis decenoyl CoA, encoded by MEX5218363_1.
- 4 cis decenoyl CoA + FAD + 2 H+ <=> 2 trans 4 cis decadienoyl CoA + FADH2 in the cytosol. Acyl CoA dehydrogenase  4 cis decenoyl CoA, no gene assigned.
- 2 trans 4 cis decadienoyl CoA + H+ + NADPH => Trans-Dec-2-enoyl-CoA + NADP+ in the cytosol. 2 4 dienoyl CoA reductase, encoded by MEX5220109_1.